Coenzyme metabolism > tetrahydrofolate metabolism > p-aminobenzoate biosynthesis
Allium sativum, MapMan bin assignment (PLAZA 5.0)

Identifier: 7.5.1
Parent bin: Coenzyme metabolism > tetrahydrofolate metabolism
Child terms with annotated genes: Coenzyme metabolism > tetrahydrofolate metabolism > p-aminobenzoate biosynthesis > aminodeoxychorismate synthase (2); Coenzyme metabolism > tetrahydrofolate metabolism > p-aminobenzoate biosynthesis > aminodeoxychorismate lyase (1)

Coenzyme metabolism > tetrahydrofolate metabolism > p-aminobenzoate biosynthesis > aminodeoxychorismate synthase (2):
Asa8G02684 Asa8G02685

Coenzyme metabolism > tetrahydrofolate metabolism > p-aminobenzoate biosynthesis > aminodeoxychorismate lyase (1):
Asa6G01699
